MapMan bin: Cell cycle organisation > mitosis and meiosis > sister chromatid separation > spindle assembly checkpoint machinery > checkpoint protein (BUB3)
Species: Spirodela polyrhiza
Database: MapMan bin assignment (PLAZA 5.0)
Identifier: 13.3.4.5.2
Parent bin: Cell cycle organisation > mitosis and meiosis > sister chromatid separation > spindle assembly checkpoint machinery

Genes assigned to this bin (1):
- Spipo3G0104900
